Organism: Quercus lobata

Inferred computationally, by protein orthology, from the curated rice pathway; names of forms and residue numbers follow that pathway's proteins.

Steps:

Step 1: ribose-phosphate diphosphokinase
Reaction: ATP + R5P → AMP + PRPP
Takes place in: cytosol
Catalysed by: ribose phosphate diphosphokinase, ribose phosphate diphosphokinase activity (EC 2.7.6.1)
Where:
  R5P = D-ribofuranose 5-phosphate(2-)
  PRPP = 5-O-phosphonato-alpha-D-ribofuranosyl diphosphate(5-)
  ribose phosphate diphosphokinase = any of PRS3, LOC115986974, QL08p044210

Participating genes (3): LOC115986974, PRS3, QL08p044210

Name of the pathway: PRPP biosynthesis I
Plant Reactome R-QLO-1119278

Parent pathway: Nucleotide metabolism